MapMan bin: Coenzyme metabolism > thiamine pyrophosphate biosynthesis > thiamine diphosphokinase
Species: Lolium perenne
Database: MapMan bin assignment (PLAZA 5.0)
Identifier: 7.2.3
Parent bin: Coenzyme metabolism > thiamine pyrophosphate biosynthesis

Genes assigned to this bin (1):
- V3.Lp_chr3_0G11274
